Methylglyoxal degradation in Polyangium fumosum

Class: Secondary metabolite metabolism. Proteins placed by automatic annotation (unreviewed entries).

Sub-pathway: (R)-lactate from methylglyoxal
Step 1 of 2: lactoylglutathione lyase (EC 4.4.1.5). Genes: gloA (E8A74_11710, A0A4U1JFT6)
  (R)-S-lactoylglutathione = methylglyoxal + glutathione [RHEA:19069]
Step 2 of 2: hydroxyacylglutathione hydrolase (EC 3.1.2.6). Genes: gloB (E8A74_21675, A0A4U1JA76)
  an S-(2-hydroxyacyl)glutathione + H2O = a 2-hydroxy carboxylate + glutathione + H(+) [RHEA:21864]
